Organism: Pedococcus bigeumensis. Proteins placed by automatic annotation (unreviewed entries).

Sub-pathway: 2-hydroxy-3-oxobutyl phosphate from D-ribulose 5-phosphate
Step 1 of 1: 3,4-dihydroxy-2-butanone-4-phosphate synthase (EC 4.1.99.12); GTP cyclohydrolase II (EC 3.5.4.25). Genes: ribB (EAH86_04825, A0A502D675)
  D-ribulose 5-phosphate = (2S)-2-hydroxy-3-oxobutyl phosphate + formate + H(+) [RHEA:18457]
  GTP + 4 H2O = 2,5-diamino-6-hydroxy-4-(5-phosphoribosylamino)-pyrimidine + formate + 2 phosphate + 3 H(+) [RHEA:23704]

Sub-pathway: 5-amino-6-(D-ribitylamino)uracil from GTP
Step 1 of 4: GTP cyclohydrolase II (EC 3.5.4.25). Genes: EAH86_02385 (A0A502D5U2)
  GTP + 4 H2O = 2,5-diamino-6-hydroxy-4-(5-phosphoribosylamino)-pyrimidine + formate + 2 phosphate + 3 H(+) [RHEA:23704]
Step 2 of 4: diaminohydroxyphosphoribosylaminopyrimidine deaminase (EC 3.5.4.26); 5-amino-6-(5-phosphoribosylamino)uracil reductase (EC 1.1.1.193). Genes: ribD (EAH86_04810, A0A502D3U6)
  2,5-diamino-6-hydroxy-4-(5-phosphoribosylamino)-pyrimidine + H2O + H(+) = 5-amino-6-(5-phospho-D-ribosylamino)uracil + NH4(+) [RHEA:21868]
  5-amino-6-(5-phospho-D-ribitylamino)uracil + NADP(+) = 5-amino-6-(5-phospho-D-ribosylamino)uracil + NADPH + H(+) [RHEA:17845]

Sub-pathway: riboflavin from 2-hydroxy-3-oxobutyl phosphate and 5-amino-6-(D-ribitylamino)uracil
Step 1 of 2: 6,7-dimethyl-8-ribityllumazine synthase (EC 2.5.1.78). Genes: ribH (EAH86_04830, A0A502D6P6)
  (2S)-2-hydroxy-3-oxobutyl phosphate + 5-amino-6-(D-ribitylamino)uracil = 6,7-dimethyl-8-(1-D-ribityl)lumazine + phosphate + 2 H2O + H(+) [RHEA:26152]

Pathway: riboflavin biosynthesis (cofactor biosynthesis) in Pedococcus bigeumensis.
